Efferocytosis - Conchiformibius steedae
KEGG pathway cste04148
Organism: Conchiformibius steedae (Prokaryotes > Bacteria > Betaproteobacteria > Conchiformibius)
The steps and any description are KEGG's general ones. This genome's genes are matched to them by orthology.
Only part of this genome's gene assignments is listed here.
Class: Cellular Processes > Transport and catabolism

## Genes
- petA (H3L98_05665): ubiquinol-cytochrome c reductase iron-sulfur subunit [K00411; EC 7.1.1.8]
- H3L98_06725: ornithine decarboxylase [K01581; EC 4.1.1.17]
